L-tryptophan biosynthesis in Arcicella aurantiaca

Class: Amino-acid biosynthesis. Proteins placed by automatic annotation (unreviewed entries).

Sub-pathway: L-tryptophan from chorismate
Step 2 of 5: anthranilate phosphoribosyltransferase (EC 2.4.2.18). Genes: trpD (LV89_00556, A0A316EFG3)
  N-(5-phospho-beta-D-ribosyl)anthranilate + diphosphate = 5-phospho-alpha-D-ribose 1-diphosphate + anthranilate [RHEA:11768]
Step 3 of 5: phosphoribosylanthranilate isomerase (EC 5.3.1.24). Genes: trpF (LV89_02327, A0A316EA83), trpF (LV89_00559, A0A316EHN2)
  N-(5-phospho-beta-D-ribosyl)anthranilate = 1-(2-carboxyphenylamino)-1-deoxy-D-ribulose 5-phosphate [RHEA:21540]
Step 4 of 5: indole-3-glycerol-phosphate synthase (EC 4.1.1.48). Genes: LV89_00558 (A0A316EGX3)
  1-(2-carboxyphenylamino)-1-deoxy-D-ribulose 5-phosphate + H(+) = (1S,2R)-1-C-(indol-3-yl)glycerol 3-phosphate + CO2 + H2O [RHEA:23476]
Step 5 of 5: tryptophan synthase (EC 4.2.1.20). Genes: trpA (LV89_00370, A0A316EE19), trpB (LV89_00560, A0A316F0B4)
  (1S,2R)-1-C-(indol-3-yl)glycerol 3-phosphate + L-serine = D-glyceraldehyde 3-phosphate + L-tryptophan + H2O [RHEA:10532]
